# Integrin signaling - Pelodiscus sinensis (Chinese soft-shelled turtle)
KEGG pathway pss04518
Organism: Pelodiscus sinensis (Chinese soft-shelled turtle) (Eukaryotes > Animals > Reptiles > Testudines)
Projected from a reference pathway through KEGG orthologs, so not all of it need apply to this organism.

Interactions and regulation (reference wiring, genes placed by orthology):
  Key: -> activation, -| inhibition, => induced expression, =| repressed expression, --- binding, -+- dissociation, ..> indirect effect, -/- lost interaction, ... state change.
  LAMC3 group (LAMC3, LAMB4, LAMA1, LAMA2, LAMA3, LAMA5, LAMA4, LAMB1, LAMB3, LAMC1, LAMC2) -> the complex of ITGB1 + ITGA3
  VCAM1 -> the complex of ITGA9 + ITGB1
  FN1 -> the complex of ITGB1 + ITGA5
  FN1 -> the complex of ITGAV + ITGB1
  COL1A1 group (COL1A1, COL1A2, COL4A6, COL4A3, COL4A4, COL4A1, COL4A2, COL4A5, COL6A3, COL6A1, COL6A6, COL6A2, COL9A1, COL9A3, COL9A2, 106731762 [COL4A], 102454802 [COL6A], 102456223 [COL6A]) -> the complex of ITGB1 + ITGA1
  LAMC3 group -> the complex of ITGB1 + ITGA1
  COL1A1 group -> the complex of ITGA2 + ITGB1
  LAMC3 group -> the complex of ITGA2 + ITGB1
  CHAD -> the complex of ITGA2 + ITGB1
  RELN -> the complex of ITGB1 + ITGA3
  THBS4 group (THBS4, THBS3, THBS2, COMP, THBS1) -> the complex of ITGB1 + ITGA3
  LAMC3 group -> the complex of ITGB1 + ITGA6
  SPP1 -> the complex of ITGA9 + ITGB1
  TNR/TNN/TNXB -> the complex of ITGA9 + ITGB1
  VCAM1 -> the complex of ITGB1 + ITGA4
  102455385 [CDH1]/102455630 [CDH1]/102455872 [CDH1] -> the complex of ITGAE + ITGB7
  102449607 [ICAM1] -> the complex of ITGAL + ITGB2
  C3 -> ITGB2
  102449607 [ICAM1] -> ITGB2
  FGA/FGB/FGG -> ITGB2
  FN1 -> the complex of ITGA8 + ITGB1
  VTN -> the complex of ITGA8 + ITGB1
  TNR/TNN/TNXB -> the complex of ITGA8 + ITGB1
  FBN1 -> the complex of ITGB1 + ITGA5
  SPP1 -> the complex of ITGB1 + ITGA5
  THBS4 group -> the complex of ITGB1 + ITGA5
  SPP1 -> the complex of ITGAV + ITGB1
  VTN -> the complex of ITGAV + ITGB1
  VTN -> the complex of ITGAV + ITGB3
  FN1 -> the complex of ITGAV + ITGB3
  VWF -> the complex of ITGAV + ITGB3
  SPP1 -> the complex of ITGAV + ITGB3
  COL1A1 group -> the complex of ITGA10 + ITGB1
  COL1A1 group -> the complex of ITGA11 + ITGB1
  LAMC3 group -> the complex of ITGB1 + ITGA7
  LAMC3 group -> the complex of ITGA6 + ITGB4
  FN1 -> the complex of ITGA4 + ITGB7
  FN1 -> the complex of ITGB1 + ITGA4
  SPP1 -> the complex of ITGB1 + ITGA4
  THBS4 group -> the complex of ITGB1 + ITGA4
  VCAM1 -> the complex of ITGA4 + ITGB7
  C3 -> ITGB2
  102449607 [ICAM1] -> ITGB2
  FGA/FGB/FGG -> ITGB2
  VCAM1 -> ITGB2
  FGA/FGB/FGG -> ITGB2
  the complex of NPNT + FREM1/FREM2 + FRAS1 -> the complex of ITGA8 + ITGB1
  FN1 -> ITGB3
  VWF -> ITGB3
  THBS4 group -> ITGB3
  FGA/FGB/FGG -> ITGB3
  THBS4 group -> the complex of ITGAV + ITGB3
  VTN -> the complex of ITGAV + ITGB5
  IBSP -> the complex of ITGAV + ITGB5
  SPP1 -> the complex of ITGAV + ITGB5
  DMP1 -> the complex of ITGAV + ITGB3
  FGA/FGB/FGG -> the complex of ITGAV + ITGB3
  SPP1 -> the complex of ITGA4 + ITGB7
  FN1 -> ITGB2
  VTN -> ITGB3
  FN1 -> the complex of ITGB6 + ITGAV
  TNR/TNN/TNXB -> the complex of ITGB6 + ITGAV
  FN1 -> the complex of ITGB8 + ITGAV
  CHAD group (LAMC3, CHAD, COL1A1, COL1A2, COL4A6, COL4A3, COL4A4, COL4A1, COL4A2, COL4A5, COL6A3, COL6A1, COL6A6, COL6A2, COL9A1, COL9A3, COL9A2, THBS4, THBS3, THBS2, COMP, FREM1, FREM2, DMP1, FBN1, FGA, FGB, FGG, LAMB4, FN1, NPNT, LAMA1, LAMA2, TNR, TNN, TNXB, IBSP, LAMA3, LAMA5, LAMA4, LAMB1, LAMB3, LAMC1, LAMC2, RELN, SPP1, THBS1, C3, VCAM1, VTN, VWF, FRAS1, 106731762 [COL4A], 102454802 [COL6A], 102456223 [COL6A], 102449607 [ICAM1], 102455385 [CDH1], 102455630 [CDH1], 102455872 [CDH1]) -> the complex of ITGB1 group (ITGB1, ITGB2, ITGB3, ITGB4, ITGB5, ITGB6, ITGB7, ITGB8) + ITGA11 group (ITGA11, ITGA6, ITGA1, ITGA2, ITGA3, ITGA4, ITGA5, ITGA7, ITGA9, ITGAE, ITGAL, ITGAV, ITGA10, ITGA8)
  the complex of ITGB1 group + ITGA11 group -> FLNB; TLN2; VCL; PXN; ACTN4/ACTN1; FERMT2/FERMT1/FERMT3; the complex of PARVB/PARVG/PARVA + LIMS1/LIMS2 + ILK; PTK2; SRC
  PXN -> ACTB group (ACTB, ACTG1, ACTL8, 102458214 [ACTB_G1], 102458464 [ACTB_G1])
  VCL -> ACTB group
  TLN2 -> ACTB group
  FLNB -> ACTB group
  the complex of PARVB/PARVG/PARVA + LIMS1/LIMS2 + ILK -> ACTB group; ARHGEF6
  ARHGEF6 -> RAC1/RAC2/RAC3; CDC42
  CDC42 -> ACTB group (indirect effect)
  RAC1/RAC2/RAC3 -> ACTB group (indirect effect)
  ACTN4/ACTN1 -> ACTB group
  SRC -> PIK3R1 group (PIK3R1, PIK3R3, PIK3R2, PIK3CA, PIK3CD, PIK3CB, 102462482 [PIK3CA_B_D])
  PIK3R1 group -> AKT3/AKT1/AKT2 (indirect effect)
  AKT3/AKT1/AKT2 -> MTOR (phosphorylation)
  PTK2 -> PIK3R1 group
  ILK -| GSK3B (phosphorylation)
  ILK -> AKT3/AKT1/AKT2 (phosphorylation)
  GSK3B -| CTNNB1 (phosphorylation)
  CTNNB1 -> CCND1/CCND2/CCND3 (indirect effect)
  EGF group (EGF, VEGFD, VEGFC, HGF, IGF1, PDGFA, PDGFB, PGF, PDGFD, PDGFC, VEGFB, VEGFA) -> EGFR group (EGFR, ERBB2, FLT1, FLT4, IGF1R, KDR, MET, PDGFRA, PDGFRB, 102446651 [FLT1])
  EGFR group --- NCK2
  NCK2 --- LIMS1/LIMS2

Genes:
  PIK3CA (102448624): LOW QUALITY PROTEIN: phosphatidylinositol 4,5-bisphosphate 3-kinase catalytic subunit alpha isoform [K00922; EC 2.7.1.153]
  PIK3CD (102459577): phosphatidylinositol 4,5-bisphosphate 3-kinase catalytic subunit delta isoform [K00922; EC 2.7.1.153]
  PIK3CB (102461096): phosphatidylinositol 4,5-bisphosphate 3-kinase catalytic subunit beta isoform isoform X1 [K00922; EC 2.7.1.153]
  102462482: phosphatidylinositol 4,5-bisphosphate 3-kinase catalytic subunit alpha isoform-like [K00922; EC 2.7.1.153]
  CTNNB1 (102447607): catenin beta-1 [K02105]
  PIK3R1 (102449585): phosphatidylinositol 3-kinase regulatory subunit alpha isoform X1 [K02649]
  PIK3R3 (102457516): phosphatidylinositol 3-kinase regulatory subunit gamma [K02649]
  PIK3R2 (102462122): phosphoinositide-3-kinase regulatory subunit alpha/beta/delta [K02649]
  GSK3B (102461748): glycogen synthase kinase-3 beta isoform X1 [K03083; EC 2.7.11.26]
  VWF (102446530): von Willebrand factor isoform X1 [K03900]
  FGA (102456080): fibrinogen alpha chain [K03903]
  FGB (102456321): fibrinogen beta chain [K03904]
  FGG (102455667): fibrinogen gamma chain isoform X1 [K03905]
  C3 (102452901): complement C3 [K03990]
  EGF (102453328): pro-epidermal growth factor isoform X1 [K04357]
  PDGFA (102453111): platelet-derived growth factor subunit A isoform X1 [K04359]
  EGFR (102443405): epidermal growth factor receptor isoform X2 [K04361; EC 2.7.10.1]
  PDGFRA (102443708): platelet-derived growth factor receptor alpha [K04363; EC 2.7.10.1]
  RAC1 (102455188): ras-related C3 botulinum toxin substrate 1 [K04392]
  CDC42 (102447391): cell division control protein 42 homolog isoform X1 [K04393]
  AKT3 (102448379): RAC-gamma serine/threonine-protein kinase isoform X1 [K04456; EC 2.7.11.1]
  AKT1 (102453850): RAC-alpha serine/threonine-protein kinase [K04456; EC 2.7.11.1]
  AKT2 (106732780): RAC-beta serine/threonine-protein kinase [K04456; EC 2.7.11.1]
  CCND1 (102457993): G1/S-specific cyclin-D1 [K04503]
  THBS4 (102447492): thrombospondin-4 [K04659]
  THBS3 (102453824): LOW QUALITY PROTEIN: thrombospondin-3-like [K04659]
  THBS2 (102459232): thrombospondin-2 isoform X2 [K04659]
  COMP (102462619): LOW QUALITY PROTEIN: cartilage oligomeric matrix protein [K04659]
  ERBB2 (102457099): receptor tyrosine-protein kinase erbB-2 [K05083; EC 2.7.10.1]
  IGF1R (102455576): insulin-like growth factor 1 receptor [K05087; EC 2.7.10.1]
  PDGFRB (102460895): platelet-derived growth factor receptor beta isoform X2 [K05089; EC 2.7.10.1]
  102446651: vascular endothelial growth factor receptor kdr-like [K05096; EC 2.7.10.1]
  FLT1 (102456773): vascular endothelial growth factor receptor 1 isoform X1 [K05096; EC 2.7.10.1]
  FLT4 (102459372): vascular endothelial growth factor receptor 3 isoform X1 [K05097; EC 2.7.10.1]
  KDR (102451309): vascular endothelial growth factor receptor 2 isoform X1 [K05098; EC 2.7.10.1]
  MET (102447079): hepatocyte growth factor receptor isoform X1 [K05099; EC 2.7.10.1]
  VEGFB (102448827): vascular endothelial growth factor B isoform X1 [K05448]
  VEGFA (102456411): vascular endothelial growth factor A, long form isoform X1 [K05448]
  VEGFD (102452480): vascular endothelial growth factor D [K05449]
  VEGFC (102457900): vascular endothelial growth factor C isoform X1 [K05449]
  PDGFD (102445898): platelet-derived growth factor D isoform X1 [K05450]
  PDGFC (102452310): platelet-derived growth factor C isoform X1 [K05450]
  IGF1 (102454948): insulin-like growth factor 1 precursor [K05459]
  HGF (102451409): hepatocyte growth factor isoform X1 [K05460]
  LAMC1 (102462364): laminin, gamma 1 [K05635]
  LAMB1 (102458826): laminin, beta 1 [K05636]
  LAMA1 (102452116): laminin, alpha 1/2 [K05637]
  LAMA2 (102462585): laminin, alpha 1/2 [K05637]
  102455385: cadherin-1-like [K05689]
  102455630: LOW QUALITY PROTEIN: B-cadherin-like [K05689]
  102455872: cadherin-1 [K05689]
  ACTB (102451064): actin, cytoplasmic 1 [K05692]
  ACTG1 (102453465): actin, cytoplasmic 2 [K05692]
  ACTL8 (102457924): LOW QUALITY PROTEIN: actin-like protein 8 [K05692]
  102458214: actin, cytoplasmic type 5 isoform X2 [K05692]
  102458464: actin, cytoplasmic type 5 [K05692]
  ACTN4 (102451042): alpha-actinin-4 isoform X1 [K05699]
  ACTN1 (102453609): alpha-actinin-1 isoform X3 [K05699]
  VCL (102456647): LOW QUALITY PROTEIN: vinculin [K05700]
  SRC (102462669): proto-oncogene tyrosine-protein kinase Src isoform X1 [K05704; EC 2.7.10.2]
  FN1 (102450093): fibronectin isoform X2 [K05717]
  ITGAL (102448841): integrin alpha-L [K05718]
  ITGB1 (102452555): integrin beta-1 isoform X2 [K05719]
  PTK2 (102453077): focal adhesion kinase 1 isoform X3 [K05725; EC 2.7.10.2]
  ARHGEF6 (102461283): rho guanine nucleotide exchange factor 6 isoform X2 [K05729]
  PXN (102461963): paxillin [K05760]
  COL1A1 (102445411): collagen type I alpha [K06236]
  COL1A2 (102457083): collagen type I alpha [K06236]
  COL4A6 (102443377): LOW QUALITY PROTEIN: collagen alpha-6(IV) chain [K06237]
  COL4A3 (102445225): collagen alpha-3(IV) chain [K06237]
  COL4A4 (102445487): collagen type IV alpha [K06237]
  COL4A1 (102455715): LOW QUALITY PROTEIN: collagen alpha-1(IV) chain [K06237]
  COL4A2 (102455954): LOW QUALITY PROTEIN: collagen alpha-2(IV) chain [K06237]
  COL4A5 (102458094): collagen alpha-5(IV) chain [K06237]
  106731762: collagen alpha-4(IV) chain-like [K06237]
  102454802: collagen alpha-6(VI) chain-like [K06238]
  102456223: collagen alpha-6(VI) chain-like [K06238]
  COL6A3 (102458461): LOW QUALITY PROTEIN: collagen alpha-3(VI) chain [K06238]
  COL6A1 (102462298): LOW QUALITY PROTEIN: collagen alpha-1(VI) chain [K06238]
  COL6A6 (102462641): collagen alpha-6(VI) chain-like [K06238]
  COL6A2 (102462782): LOW QUALITY PROTEIN: collagen alpha-2(VI) chain [K06238]
  LAMA3 (102445876): laminin, alpha 3/5 [K06240]
  LAMA5 (102458379): laminin, alpha 3/5 [K06240]
  LAMA4 (102444833): laminin, alpha 4 [K06241]
  LAMB3 (102458677): laminin, beta 3 [K06244]
  LAMB4 (106731798): laminin, beta 4 [K06245]
  LAMC2 (102462123): laminin, gamma 2 [K06246]
  LAMC3 (102461806): laminin, gamma 3 [K06247]
  CHAD (102446841): chondroadherin [K06248]
  RELN (102453313): reelin [K06249; EC 3.4.21.-]
  SPP1 (102454425): secreted phosphoprotein 1 [K06250]
  VTN (102452123): vitronectin [K06251]
  TNR (102450849): tenascin [K06252]
  TNN (102451335): tenascin [K06252]
  TNXB (102459430): LOW QUALITY PROTEIN: tenascin-X [K06252]
  IBSP (102454021): integrin binding sialoprotein [K06253]
  TLN2 (102458626): talin-2 [K06271]
  ILK (102443361): integrin-linked protein kinase [K06272; EC 2.7.11.1]
  PARVB (102444307): beta-parvin isoform X1 [K06275]
  PARVG (102444846): gamma-parvin isoform X1 [K06275]
  PARVA (102462177): alpha-parvin isoform X1 [K06275]
  ITGB2 (102455278): integrin beta-2 [K06464]
  ITGA1 (102452547): integrin alpha-1 isoform X1 [K06480]
  ITGA2 (102452981): integrin alpha-2 isoform X1 [K06481]
  ITGA3 (106731803): integrin alpha 3 [K06482]
  ITGA4 (102452735): integrin alpha-4 [K06483]
  ITGA5 (102445917): integrin alpha-5 [K06484]
  ITGA6 (102463367): integrin alpha-6 isoform X1 [K06485]
  ITGAV (102458254): integrin alpha-V [K06487]
  102449607: intercellular adhesion molecule 5-like [K06490]
  ITGB3 (102444998): LOW QUALITY PROTEIN: integrin beta-3 [K06493]
  ITGAE (102459695): integrin alpha E [K06524]
  ITGB4 (102445383): integrin beta-4 isoform X1 [K06525]
  VCAM1 (102463382): vascular cell adhesion molecule 1 [K06527]
  ITGA7 (102452166): integrin alpha-7 [K06583]
  ITGA8 (102455225): integrin alpha 8 [K06584]
  ITGA9 (102445814): integrin alpha 9 [K06585]
  ITGA10 (102445307): integrin alpha 10 [K06586]
  ITGA11 (102459585): integrin alpha 11 [K06587]
  ITGB5 (102460733): integrin beta-5 isoform X1 [K06588]
  ITGB6 (102456822): integrin beta-6 isoform X1 [K06589]
  ITGB7 (102459674): integrin beta-7 [K06590]
  ITGB8 (102448463): integrin beta-8 isoform X2 [K06591]
  NPNT (102460674): nephronectin [K06824]
  FBN1 (102455843): fibrillin 1 [K06825]
  MTOR (102451030): serine/threonine-protein kinase mTOR isoform X1 [K07203; EC 2.7.11.1]
  RAC2 (102457520): ras-related C3 botulinum toxin substrate 2 [K07860]
  RAC3 (102455375): ras-related C3 botulinum toxin substrate 3 isoform X2 [K07861]
  COL9A1 (102453519): collagen type IX alpha [K08131]
  COL9A3 (102459080): collagen type IX alpha [K08131]
  COL9A2 (102459957): collagen type IX alpha [K08131]
  CCND2 (102462674): G1/S-specific cyclin-D2 [K10151]
  CCND3 (102445982): G1/S-specific cyclin-D3 isoform X1 [K10152]
  THBS1 (102447926): thrombospondin-1 [K16857]
  PGF (102451883): placenta growth factor isoform X1 [K16859]
  FERMT1 (102454588): fermitin family homolog 1 [K17082]
  FERMT2 (102444040): kindlin 2 [K17083]
  FERMT3 (102447601): fermitin family homolog 3 [K17084]
  PDGFB (102451145): platelet-derived growth factor subunit B [K17386]
  NCK2 (102454769): NCK adaptor protein 2 [K19862]
  DMP1 (102454852): dentin matrix acidic phosphoprotein 1 [K23328]
  LIMS1 (102450600): LIM and senescent cell antigen-like-containing domain protein 1/2 [K23354]
  LIMS2 (102460699): LIM and senescent cell antigen-like-containing domain protein 1/2 [K23354]
  FRAS1 (102447125): extracelluar matrix protein FRAS1 [K23379]
  FREM1 (102446747): FRAS1-related extracelluar matrix protein 1/2 [K23380]
  FREM2 (102454982): FRAS1-related extracelluar matrix protein 1/2 [K23380]
  FLNB (102454001): filamin-B [K27392]
